Zpz_sc01317.1.g00150.1.am.mk targets (part 1 of 8)
Zoysia pacifica, PlantRegMap

Method: promoter motif matches that lie in conserved elements or pass the FunTFBS conservation filter

Targets with a functional binding site (FunTFBS) (1208):
Zpz_sc00485.1.g00170.1.sm.mkhc, Zpz_sc00778.1.g00080.1.sm.mkhc, Zpz_sc01062.1.g00050.1.sm.mkhc, Zpz_sc02250.1.g00110.1.sm.mk, Zpz_sc01894.1.g00110.1.am.mk, Zpz_sc00970.1.g00100.1.am.mkhc, Zpz_sc00130.1.g00270.1.sm.mkhc, Zpz_sc00449.1.g00150.1.am.mk, Zpz_sc00398.1.g00100.1.sm.mkhc, Zpz_sc01668.1.g00130.1.sm.mk, Zpz_sc00074.1.g00690.1.sm.mk, Zpz_sc00149.1.g00420.1.sm.mk, Zpz_sc00026.1.g01070.1.sm.mkhc, Zpz_sc00975.1.g00060.1.sm.mkhc, Zpz_sc00539.1.g00030.1.am.mk, Zpz_sc01647.1.g00170.1.sm.mk, Zpz_sc00086.1.g00320.1.sm.mk, Zpz_sc00084.1.g00120.1.am.mk, Zpz_sc01892.1.g00030.1.sm.mk, Zpz_sc02717.1.g00020.1.sm.mkhc, Zpz_sc00246.1.g00220.1.am.mk, Zpz_sc00346.1.g00440.1.sm.mk, Zpz_sc00095.1.g00340.1.am.mk, Zpz_sc00482.1.g00010.1.am.mk, Zpz_sc02323.1.g00100.1.am.mk,
Zpz_sc00225.1.g00170.1.sm.mk, Zpz_sc00185.1.g00120.1.sm.mkhc, Zpz_sc00012.1.g00310.1.sm.mk, Zpz_sc00973.1.g00050.1.sm.mk, Zpz_sc01807.1.g00150.1.sm.mkhc, Zpz_sc00389.1.g00110.1.am.mkhc, Zpz_sc02440.1.g00020.1.am.mk, Zpz_sc02148.1.g00070.1.sm.mkhc, Zpz_sc01899.1.g00010.1.am.mk, Zpz_sc00694.1.g00070.1.sm.mkhc, Zpz_sc00818.1.g00170.1.sm.mkhc, Zpz_sc02290.1.g00020.1.sm.mkhc, Zpz_sc01676.1.g00110.1.am.mk, Zpz_sc01265.1.g00050.1.am.mk, Zpz_sc00934.1.g00040.1.sm.mk, Zpz_sc00437.1.g00110.1.sm.mkhc, Zpz_sc00521.1.g00130.1.sm.mk, Zpz_sc01397.1.g00060.1.sm.mkhc, Zpz_sc00659.1.g00280.1.sm.mkhc, Zpz_sc00107.1.g00200.1.am.mkhc, Zpz_sc00196.1.g00420.1.am.mk, Zpz_sc00032.1.g00630.1.am.mkhc, Zpz_sc00598.1.g00120.1.sm.mk, Zpz_sc01162.1.g00170.1.am.mk, Zpz_sc01417.1.g00220.1.sm.mk,
Zpz_sc00022.1.g00520.1.am.mk, Zpz_sc00251.1.g00210.1.sm.mkhc, Zpz_sc00148.1.g00090.1.sm.mk, Zpz_sc02207.1.g00040.1.sm.mkhc, Zpz_sc00956.1.g00100.1.sm.mkhc, Zpz_sc01802.1.g00050.1.am.mk, Zpz_sc01446.1.g00040.1.am.mk, Zpz_sc03407.1.g00060.1.sm.mk, Zpz_sc01210.1.g00230.1.am.mk, Zpz_sc01506.1.g00150.1.am.mk, Zpz_sc04278.1.g00010.1.sm.mkhc, Zpz_sc00237.1.g00550.1.am.mk, Zpz_sc00903.1.g00040.1.sm.mkhc, Zpz_sc00460.1.g00250.1.am.mk, Zpz_sc00246.1.g00410.1.sm.mk, Zpz_sc02026.1.g00130.1.sm.mkhc, Zpz_sc01537.1.g00030.1.sm.mkhc, Zpz_sc00301.1.g00180.1.sm.mkhc, Zpz_sc01802.1.g00070.1.am.mkhc, Zpz_sc00539.1.g00290.1.am.mk, Zpz_sc01987.1.g00080.1.sm.mk, Zpz_sc02620.1.g00030.1.sm.mkhc, Zpz_sc00404.1.g00120.1.sm.mk, Zpz_sc02038.1.g00010.1.am.mk, Zpz_sc00370.1.g00150.1.am.mk,
Zpz_sc01105.1.g00080.1.sm.mkhc, Zpz_sc00077.1.g00170.1.sm.mk, Zpz_sc00095.1.g00700.1.am.mk, Zpz_sc03576.1.g00030.1.sm.mkhc, Zpz_sc00346.1.g00110.1.sm.mk, Zpz_sc02880.1.g00020.1.am.mk, Zpz_sc01166.1.g00090.1.sm.mk, Zpz_sc00119.1.g00060.1.am.mk, Zpz_sc01766.1.g00030.1.am.mk, Zpz_sc00239.1.g00200.1.sm.mkhc, Zpz_sc00644.1.g00220.1.sm.mkhc, Zpz_sc00414.1.g00160.1.sm.mk, Zpz_sc00907.1.g00080.1.sm.mk, Zpz_sc02069.1.g00140.1.am.mkhc, Zpz_sc02479.1.g00090.1.am.mk, Zpz_sc00847.1.g00050.1.sm.mkhc, Zpz_sc01425.1.g00100.1.sm.mk, Zpz_sc04796.1.g00030.1.sm.mkhc, Zpz_sc02444.1.g00020.1.sm.mkhc, Zpz_sc03132.1.g00040.1.sm.mkhc, Zpz_sc01762.1.g00080.1.sm.mkhc, Zpz_sc01860.1.g00070.1.sm.mk, Zpz_sc00522.1.g00020.1.sm.mk, Zpz_sc00324.1.g00090.1.am.mk, Zpz_sc02139.1.g00040.1.am.mk,
Zpz_sc03683.1.g00040.1.sm.mkhc, Zpz_sc03243.1.g00030.1.am.mkhc, Zpz_sc01559.1.g00180.1.sm.mkhc, Zpz_sc00987.1.g00120.1.sm.mkhc, Zpz_sc01560.1.g00090.1.sm.mk, Zpz_sc02088.1.g00020.1.sm.mk, Zpz_sc00545.1.g00110.1.sm.mk, Zpz_sc00148.1.g00540.1.sm.mk, Zpz_sc03067.1.g00080.1.sm.mk, Zpz_sc00712.1.g00230.1.sm.mkhc, Zpz_sc00020.1.g00820.1.am.mk, Zpz_sc01870.1.g00080.1.sm.mkhc, Zpz_sc00135.1.g00330.1.am.mkhc, Zpz_sc00680.1.g00160.1.sm.mkhc, Zpz_sc01809.1.g00010.1.sm.mkhc, Zpz_sc03243.1.g00050.1.am.mk, Zpz_sc00727.1.g00110.1.sm.mkhc, Zpz_sc01200.1.g00040.1.am.mk, Zpz_sc01230.1.g00120.1.am.mk, Zpz_sc00148.1.g00560.1.sm.mk, Zpz_sc02284.1.g00010.1.sm.mkhc, Zpz_sc00883.1.g00120.1.sm.mk, Zpz_sc01202.1.g00140.1.am.mkhc, Zpz_sc00498.1.g00030.1.am.mk, Zpz_sc00638.1.g00120.1.sm.mkhc,
Zpz_sc01121.1.g00040.1.am.mk, Zpz_sc04394.1.g00010.1.sm.mkhc, Zpz_sc01217.1.g00100.1.am.mk, Zpz_sc01056.1.g00010.1.am.mk, Zpz_sc00046.1.g00560.1.am.mkhc, Zpz_sc01711.1.g00010.1.sm.mkhc, Zpz_sc04689.1.g00030.1.sm.mk, Zpz_sc01900.1.g00100.1.am.mk, Zpz_sc01518.1.g00050.1.sm.mkhc, Zpz_sc01706.1.g00150.1.sm.mk, Zpz_sc00194.1.g00180.1.sm.mk, Zpz_sc00517.1.g00260.1.sm.mkhc, Zpz_sc00986.1.g00210.1.sm.mkhc, Zpz_sc00016.1.g01480.1.sm.mk, Zpz_sc02258.1.g00120.1.sm.mkhc, Zpz_sc00196.1.g00280.1.sm.mk, Zpz_sc01393.1.g00050.1.am.mk, Zpz_sc02445.1.g00050.1.sm.mk, Zpz_sc00919.1.g00040.1.am.mk, Zpz_sc00149.1.g00430.1.am.mk, Zpz_sc00817.1.g00230.1.sm.mkhc, Zpz_sc02560.1.g00040.1.sm.mkhc, Zpz_sc00003.1.g01890.1.sm.mk, Zpz_sc00505.1.g00110.1.am.mk, Zpz_sc02182.1.g00090.1.sm.mkhc,
Zpz_sc02916.1.g00020.1.am.mk, Zpz_sc02378.1.g00080.1.am.mk, Zpz_sc00259.1.g00490.1.sm.mk, Zpz_sc01957.1.g00100.1.sm.mkhc, Zpz_sc01878.1.g00020.1.sm.mkhc, Zpz_sc00994.1.g00030.1.sm.mk, Zpz_sc01148.1.g00160.1.sm.mk, Zpz_sc00431.1.g00050.1.am.mk, Zpz_sc00084.1.g00330.1.sm.mk, Zpz_sc01162.1.g00080.1.sm.mkhc, Zpz_sc01327.1.g00050.1.am.mk, Zpz_sc03879.1.g00030.1.am.mk, Zpz_sc01188.1.g00020.1.sm.mk, Zpz_sc00563.1.g00190.1.sm.mkhc, Zpz_sc00621.1.g00070.1.sm.mkhc, Zpz_sc02080.1.g00090.1.sm.mkhc, Zpz_sc00108.1.g00590.1.am.mk, Zpz_sc00036.1.g01020.1.sm.mkhc, Zpz_sc01318.1.g00130.1.sm.mk, Zpz_sc01223.1.g00110.1.am.mk, Zpz_sc00875.1.g00040.1.am.mkhc, Zpz_sc00097.1.g00150.1.sm.mkhc, Zpz_sc00539.1.g00090.1.sm.mkhc, Zpz_sc01496.1.g00030.1.am.mk, Zpz_sc02155.1.g00020.1.sm.mkhc,
Zpz_sc01696.1.g00140.1.am.mk, Zpz_sc04168.1.g00010.1.sm.mkhc, Zpz_sc01913.1.g00110.1.sm.mkhc, Zpz_sc03475.1.g00040.1.sm.mkhc, Zpz_sc00912.1.g00260.1.sm.mk, Zpz_sc00012.1.g00750.1.am.mk, Zpz_sc00861.1.g00210.1.sm.mkhc, Zpz_sc00529.1.g00210.1.sm.mk, Zpz_sc04372.1.g00010.1.am.mk, Zpz_sc01913.1.g00120.1.am.mk, Zpz_sc01323.1.g00090.1.sm.mkhc, Zpz_sc00912.1.g00240.1.sm.mkhc, Zpz_sc00084.1.g00110.1.sm.mk, Zpz_sc00486.1.g00280.1.sm.mkhc, Zpz_sc01689.1.g00120.1.sm.mk, Zpz_sc00774.1.g00160.1.sm.mkhc, Zpz_sc00708.1.g00100.1.sm.mkhc, Zpz_sc01331.1.g00040.1.sm.mkhc, Zpz_sc00046.1.g00840.1.am.mk, Zpz_sc00598.1.g00130.1.sm.mkhc, Zpz_sc00550.1.g00380.1.am.mkhc, Zpz_sc00125.1.g00210.1.am.mk, Zpz_sc01740.1.g00020.1.sm.mk, Zpz_sc00018.1.g00360.1.sm.mkhc, Zpz_sc00110.1.g00420.1.sm.mkhc,
Zpz_sc01417.1.g00140.1.sm.mkhc, Zpz_sc02625.1.g00060.1.am.mk, Zpz_sc01964.1.g00010.1.sm.mkhc, Zpz_sc00001.1.g00490.1.sm.mkhc, Zpz_sc00127.1.g00300.1.sm.mk, Zpz_sc00109.1.g00540.1.sm.mkhc, Zpz_sc01671.1.g00160.1.sm.mk, Zpz_sc00020.1.g00010.1.am.mk, Zpz_sc02813.1.g00080.1.sm.mkhc, Zpz_sc03110.1.g00040.1.sm.mkhc, Zpz_sc00252.1.g00080.1.sm.mkhc, Zpz_sc01210.1.g00090.1.sm.mk, Zpz_sc00941.1.g00060.1.sm.mk, Zpz_sc00418.1.g00150.1.sm.mkhc, Zpz_sc00964.1.g00150.1.am.mk, Zpz_sc01536.1.g00140.1.sm.mk, Zpz_sc05183.1.g00010.1.am.mk, Zpz_sc00136.1.g00150.1.am.mk, Zpz_sc00793.1.g00080.1.sm.mkhc, Zpz_sc03142.1.g00030.1.am.mk, Zpz_sc02458.1.g00070.1.sm.mk, Zpz_sc00024.1.g00040.1.am.mk, Zpz_sc01384.1.g00180.1.sm.mk, Zpz_sc01064.1.g00120.1.sm.mk, Zpz_sc02669.1.g00010.1.am.mk,
Zpz_sc02213.1.g00040.1.sm.mk, Zpz_sc04393.1.g00050.1.sm.mkhc, Zpz_sc00495.1.g00150.1.am.mkhc, Zpz_sc00835.1.g00190.1.sm.mkhc, Zpz_sc00113.1.g00710.1.am.mk, Zpz_sc02025.1.g00080.1.sm.mkhc, Zpz_sc00780.1.g00060.1.sm.mk, Zpz_sc01045.1.g00250.1.sm.mkhc, Zpz_sc00309.1.g00380.1.sm.mkhc, Zpz_sc00696.1.g00100.1.sm.mk, Zpz_sc00277.1.g00200.1.am.mk, Zpz_sc01401.1.g00160.1.am.mk, Zpz_sc01759.1.g00010.1.sm.mkhc, Zpz_sc00407.1.g00070.1.am.mk, Zpz_sc00560.1.g00080.1.sm.mkhc, Zpz_sc00001.1.g01780.1.sm.mkhc, Zpz_sc02094.1.g00020.1.sm.mkhc, Zpz_sc01409.1.g00010.1.am.mk, Zpz_sc01329.1.g00130.1.sm.mk, Zpz_sc01662.1.g00120.1.sm.mkhc, Zpz_sc00283.1.g00160.1.sm.mk, Zpz_sc00282.1.g00300.1.sm.mkhc, Zpz_sc01900.1.g00090.1.am.mk, Zpz_sc04248.1.g00050.1.am.mk, Zpz_sc00565.1.g00200.1.am.mk,
Zpz_sc02285.1.g00030.1.sm.mkhc, Zpz_sc00647.1.g00040.1.sm.mk, Zpz_sc01919.1.g00100.1.sm.mk, Zpz_sc02232.1.g00090.1.am.mk, Zpz_sc01163.1.g00160.1.sm.mkhc, Zpz_sc01392.1.g00020.1.sm.mkhc, Zpz_sc00961.1.g00090.1.am.mk, Zpz_sc00650.1.g00170.1.sm.mkhc, Zpz_sc02625.1.g00050.1.sm.mkhc, Zpz_sc03867.1.g00040.1.sm.mkhc, Zpz_sc00659.1.g00290.1.am.mk, Zpz_sc00435.1.g00180.1.am.mk, Zpz_sc02143.1.g00020.1.am.mk, Zpz_sc00187.1.g00420.1.am.mk, Zpz_sc04621.1.g00020.1.sm.mkhc, Zpz_sc00088.1.g00100.1.am.mk, Zpz_sc00816.1.g00030.1.sm.mk, Zpz_sc00368.1.g00080.1.sm.mkhc, Zpz_sc02259.1.g00100.1.sm.mk, Zpz_sc01201.1.g00120.1.sm.mkhc, Zpz_sc01871.1.g00160.1.sm.mkhc, Zpz_sc02513.1.g00050.1.sm.mk, Zpz_sc00047.1.g00640.1.sm.mkhc, Zpz_sc01781.1.g00050.1.am.mkhc, Zpz_sc03763.1.g00020.1.am.mk,
Zpz_sc00373.1.g00360.1.am.mkhc, Zpz_sc00426.1.g00300.1.am.mkhc, Zpz_sc03074.1.g00020.1.sm.mkhc, Zpz_sc00185.1.g00070.1.am.mkhc, Zpz_sc00041.1.g00160.1.sm.mkhc, Zpz_sc00511.1.g00330.1.es.mkhc, Zpz_sc03229.1.g00080.1.am.mkhc, Zpz_sc01330.1.g00120.1.am.mk, Zpz_sc03089.1.g00030.1.am.mk, Zpz_sc02735.1.g00030.1.sm.mk, Zpz_sc00991.1.g00130.1.am.mk, Zpz_sc02453.1.g00060.1.sm.mk, Zpz_sc04623.1.g00020.1.am.mk, Zpz_sc00990.1.g00140.1.sm.mkhc, Zpz_sc00337.1.g00080.1.am.mk, Zpz_sc02839.1.g00100.1.es.mkhc, Zpz_sc02777.1.g00040.1.sm.mkhc, Zpz_sc00838.1.g00320.1.sm.mkhc, Zpz_sc01134.1.g00220.1.sm.mk, Zpz_sc01317.1.g00120.1.sm.mkhc, Zpz_sc01559.1.g00190.1.sm.mkhc, Zpz_sc00923.1.g00190.1.am.mk, Zpz_sc00148.1.g00320.1.sm.mk, Zpz_sc01236.1.g00090.1.sm.mkhc, Zpz_sc04704.1.g00010.1.am.mk,
Zpz_sc02802.1.g00010.1.sm.mk, Zpz_sc00036.1.g00030.1.sm.mkhc, Zpz_sc00057.1.g00430.1.sm.mk, Zpz_sc03500.1.g00030.1.sm.mkhc, Zpz_sc02346.1.g00090.1.sm.mkhc, Zpz_sc01737.1.g00090.1.sm.mkhc, Zpz_sc00382.1.g00090.1.sm.mkhc, Zpz_sc00486.1.g00300.1.am.mk, Zpz_sc02986.1.g00020.1.sm.mkhc, Zpz_sc02927.1.g00040.1.sm.mkhc, Zpz_sc03135.1.g00060.1.am.mkhc, Zpz_sc01228.1.g00030.1.sm.mk, Zpz_sc01591.1.g00150.1.sm.mkhc, Zpz_sc00475.1.g00280.1.am.mkhc, Zpz_sc00004.1.g00020.1.am.mk, Zpz_sc01275.1.g00090.1.sm.mk, Zpz_sc00370.1.g00380.1.am.mk, Zpz_sc02556.1.g00060.1.sm.mkhc, Zpz_sc00999.1.g00190.1.sm.mk, Zpz_sc01842.1.g00050.1.sm.mk, Zpz_sc00722.1.g00130.1.sm.mkhc, Zpz_sc00032.1.g00190.1.sm.mk, Zpz_sc02013.1.g00160.1.am.mkhc, Zpz_sc00368.1.g00350.1.am.mkhc, Zpz_sc03155.1.g00020.1.sm.mk,
Zpz_sc04926.1.g00010.1.am.mk, Zpz_sc00363.1.g00320.1.am.mk, Zpz_sc00652.1.g00320.1.am.mkhc, Zpz_sc00032.1.g00210.1.am.mkhc, Zpz_sc02590.1.g00040.1.sm.mkhc, Zpz_sc00812.1.g00010.1.am.mk, Zpz_sc03488.1.g00020.1.sm.mk, Zpz_sc00089.1.g00110.1.sm.mkhc, Zpz_sc01603.1.g00020.1.sm.mkhc, Zpz_sc01373.1.g00200.1.sm.mkhc, Zpz_sc00004.1.g00030.1.am.mk, Zpz_sc01496.1.g00020.1.am.mk, Zpz_sc00055.1.g00840.1.sm.mk, Zpz_sc01286.1.g00080.1.sm.mkhc, Zpz_sc04796.1.g00040.1.am.mk, Zpz_sc00206.1.g00160.1.am.mk, Zpz_sc03229.1.g00090.1.sm.mk, Zpz_sc02914.1.g00050.1.am.mkhc, Zpz_sc00147.1.g00040.1.sm.mk, Zpz_sc00886.1.g00120.1.sm.mkhc, Zpz_sc02430.1.g00020.1.sm.mkhc, Zpz_sc01837.1.g00010.1.am.mk, Zpz_sc00433.1.g00170.1.am.mk, Zpz_sc00002.1.g01380.1.am.mk, Zpz_sc01922.1.g00020.1.sm.mk,
Zpz_sc00127.1.g00620.1.sm.mkhc, Zpz_sc00976.1.g00030.1.am.mk, Zpz_sc02096.1.g00040.1.am.mk, Zpz_sc00127.1.g00320.1.sm.mkhc, Zpz_sc00954.1.g00130.1.sm.mkhc, Zpz_sc00026.1.g01230.1.am.mk, Zpz_sc00595.1.g00310.1.am.mk, Zpz_sc00645.1.g00020.1.am.mk, Zpz_sc00222.1.g00060.1.sm.mk, Zpz_sc03085.1.g00070.1.am.mkhc, Zpz_sc00764.1.g00210.1.sm.mkhc, Zpz_sc00004.1.g00540.1.am.mk, Zpz_sc00911.1.g00040.1.am.mk, Zpz_sc00086.1.g00700.1.sm.mkhc, Zpz_sc00018.1.g00510.1.sm.mkhc, Zpz_sc01649.1.g00050.1.am.mk, Zpz_sc04062.1.g00020.1.sm.mkhc, Zpz_sc02426.1.g00010.1.es.mkhc, Zpz_sc01611.1.g00120.1.am.mk, Zpz_sc02690.1.g00100.1.sm.mkhc, Zpz_sc01329.1.g00120.1.sm.mkhc, Zpz_sc00393.1.g00170.1.sm.mkhc, Zpz_sc01547.1.g00140.1.sm.mk, Zpz_sc00004.1.g00400.1.sm.mkhc, Zpz_sc02791.1.g00010.1.am.mk,
Zpz_sc00037.1.g00110.1.am.mk, Zpz_sc00015.1.g00320.1.am.mk, Zpz_sc00531.1.g00040.1.am.mk, Zpz_sc00048.1.g00630.1.sm.mk, Zpz_sc02377.1.g00070.1.am.mk, Zpz_sc00841.1.g00020.1.sm.mkhc, Zpz_sc00452.1.g00170.1.sm.mkhc, Zpz_sc00183.1.g00100.1.sm.mkhc, Zpz_sc05189.1.g00010.1.sm.mkhc, Zpz_sc00327.1.g00180.1.sm.mkhc, Zpz_sc00016.1.g00030.1.sm.mkhc, Zpz_sc00730.1.g00090.1.am.mkhc, Zpz_sc00148.1.g00100.1.sm.mkhc, Zpz_sc01801.1.g00040.1.sm.mkhc, Zpz_sc00164.1.g00260.1.sm.mkhc, Zpz_sc01809.1.g00150.1.sm.mk, Zpz_sc04484.1.g00010.1.sm.mkhc, Zpz_sc00555.1.g00200.1.sm.mkhc, Zpz_sc00155.1.g00560.1.sm.mk, Zpz_sc00019.1.g00480.1.sm.mk, Zpz_sc00058.1.g00850.1.sm.mk, Zpz_sc00366.1.g00070.1.sm.mkhc, Zpz_sc02968.1.g00070.1.sm.mkhc, Zpz_sc02065.1.g00030.1.am.mkhc, Zpz_sc00257.1.g00270.1.am.mk,
Zpz_sc00425.1.g00230.1.sm.mkhc, Zpz_sc00012.1.g00760.1.am.mk, Zpz_sc02195.1.g00090.1.am.mk, Zpz_sc00802.1.g00160.1.am.mkhc, Zpz_sc02791.1.g00020.1.sm.mk, Zpz_sc04009.1.g00020.1.sm.mk, Zpz_sc02319.1.g00120.1.sm.mk, Zpz_sc00366.1.g00080.1.am.mk, Zpz_sc00823.1.g00210.1.sm.mkhc, Zpz_sc00110.1.g00110.1.am.mkhc, Zpz_sc00155.1.g00440.1.am.mk, Zpz_sc00145.1.g00370.1.sm.mkhc, Zpz_sc01532.1.g00050.1.sm.mkhc, Zpz_sc03758.1.g00070.1.sm.mk, Zpz_sc03152.1.g00040.1.sm.mkhc, Zpz_sc02325.1.g00070.1.am.mk, Zpz_sc00257.1.g00210.1.am.mkhc, Zpz_sc00113.1.g00080.1.sm.mkhc, Zpz_sc04589.1.g00020.1.am.mk, Zpz_sc03328.1.g00020.1.am.mk, Zpz_sc02323.1.g00090.1.am.mk, Zpz_sc02967.1.g00070.1.am.mk, Zpz_sc00155.1.g00550.1.sm.mk, Zpz_sc00563.1.g00200.1.sm.mk, Zpz_sc02259.1.g00090.1.sm.mkhc,
Zpz_sc00418.1.g00160.1.sm.mkhc, Zpz_sc00281.1.g00190.1.am.mk, Zpz_sc01664.1.g00020.1.am.mk, Zpz_sc00096.1.g00220.1.sm.mkhc, Zpz_sc00278.1.g00460.1.sm.mkhc, Zpz_sc01482.1.g00020.1.sm.mkhc, Zpz_sc02080.1.g00080.1.sm.mk, Zpz_sc00448.1.g00090.1.sm.mkhc, Zpz_sc00867.1.g00030.1.am.mk, Zpz_sc00268.1.g00200.1.sm.mk, Zpz_sc01918.1.g00030.1.sm.mkhc, Zpz_sc01201.1.g00090.1.am.mk, Zpz_sc00130.1.g00050.1.am.mk, Zpz_sc03162.1.g00030.1.sm.mkhc, Zpz_sc00032.1.g00020.1.am.mk, Zpz_sc02061.1.g00020.1.am.mkhc, Zpz_sc02573.1.g00010.1.am.mk, Zpz_sc00869.1.g00190.1.sm.mk, Zpz_sc01240.1.g00130.1.sm.mk, Zpz_sc02108.1.g00060.1.am.mk, Zpz_sc00180.1.g00470.1.sm.mk, Zpz_sc01607.1.g00140.1.sm.mkhc, Zpz_sc00069.1.g00670.1.am.mkhc, Zpz_sc04378.1.g00030.1.sm.mkhc, Zpz_sc02421.1.g00070.1.am.mk,
Zpz_sc00557.1.g00320.1.sm.mk, Zpz_sc00055.1.g00720.1.am.mkhc, Zpz_sc00050.1.g00190.1.am.mk, Zpz_sc03060.1.g00090.1.am.mk, Zpz_sc00048.1.g00050.1.am.mk, Zpz_sc00712.1.g00090.1.sm.mk, Zpz_sc00121.1.g00530.1.am.mkhc, Zpz_sc04606.1.g00030.1.am.mk, Zpz_sc03449.1.g00060.1.am.mk, Zpz_sc02324.1.g00110.1.am.mkhc, Zpz_sc04493.1.g00030.1.sm.mk, Zpz_sc01948.1.g00130.1.am.mkhc, Zpz_sc01175.1.g00030.1.am.mk, Zpz_sc01368.1.g00040.1.sm.mk, Zpz_sc01699.1.g00190.1.am.mk, Zpz_sc00109.1.g00230.1.sm.mkhc, Zpz_sc00851.1.g00020.1.am.mk, Zpz_sc00785.1.g00140.1.am.mk, Zpz_sc00443.1.g00230.1.sm.mkhc, Zpz_sc02199.1.g00030.1.sm.mkhc, Zpz_sc02841.1.g00020.1.am.mk, Zpz_sc00334.1.g00110.1.sm.mkhc, Zpz_sc01080.1.g00240.1.am.mkhc, Zpz_sc00259.1.g00500.1.am.mk, Zpz_sc03178.1.g00070.1.am.mkhc,
Zpz_sc03962.1.g00010.1.sm.mkhc, Zpz_sc00763.1.g00190.1.sm.mk, Zpz_sc04120.1.g00030.1.am.mkhc, Zpz_sc00124.1.g00120.1.am.mk, Zpz_sc04414.1.g00040.1.sm.mk, Zpz_sc04932.1.g00040.1.am.mk, Zpz_sc00644.1.g00140.1.sm.mk, Zpz_sc00539.1.g00060.1.am.mk, Zpz_sc00591.1.g00210.1.sm.mkhc, Zpz_sc00812.1.g00060.1.am.mk, Zpz_sc00097.1.g00740.1.sm.mkhc, Zpz_sc00524.1.g00220.1.am.mk, Zpz_sc01611.1.g00130.1.sm.mk, Zpz_sc01446.1.g00100.1.sm.mkhc, Zpz_sc01170.1.g00140.1.am.mk, Zpz_sc02232.1.g00080.1.am.mk, Zpz_sc00931.1.g00010.1.am.mk, Zpz_sc00533.1.g00190.1.am.mk, Zpz_sc02301.1.g00020.1.sm.mkhc, Zpz_sc04811.1.g00040.1.am.mk, Zpz_sc00815.1.g00100.1.am.mk, Zpz_sc00223.1.g00110.1.sm.mkhc, Zpz_sc00148.1.g00330.1.es.mkhc, Zpz_sc01322.1.g00040.1.am.mk, Zpz_sc01140.1.g00020.1.sm.mk,
Zpz_sc00264.1.g00370.1.sm.mkhc, Zpz_sc00382.1.g00080.1.sm.mkhc, Zpz_sc00844.1.g00230.1.am.mkhc, Zpz_sc00011.1.g00280.1.am.mk, Zpz_sc01414.1.g00030.1.sm.mkhc, Zpz_sc02577.1.g00060.1.sm.mk, Zpz_sc01223.1.g00090.1.sm.mk, Zpz_sc04224.1.g00030.1.sm.mk, Zpz_sc03404.1.g00020.1.am.mk, Zpz_sc01337.1.g00070.1.sm.mk, Zpz_sc01923.1.g00050.1.am.mk, Zpz_sc03879.1.g00020.1.am.mk, Zpz_sc01563.1.g00100.1.sm.mkhc, Zpz_sc04820.1.g00030.1.sm.mk, Zpz_sc01996.1.g00040.1.sm.mkhc, Zpz_sc02028.1.g00040.1.sm.mk, Zpz_sc00533.1.g00080.1.am.mkhc, Zpz_sc00774.1.g00260.1.sm.mkhc, Zpz_sc00704.1.g00060.1.sm.mkhc, Zpz_sc03854.1.g00060.1.sm.mkhc, Zpz_sc01324.1.g00080.1.sm.mk, Zpz_sc01094.1.g00110.1.sm.mk, Zpz_sc00109.1.g00260.1.sm.mkhc, Zpz_sc02352.1.g00080.1.sm.mkhc, Zpz_sc01648.1.g00070.1.sm.mk,
Zpz_sc04388.1.g00010.1.sm.mkhc, Zpz_sc00077.1.g00540.1.sm.mkhc, Zpz_sc01717.1.g00140.1.sm.mk, Zpz_sc03590.1.g00060.1.sm.mkhc, Zpz_sc00146.1.g00560.1.sm.mk, Zpz_sc00764.1.g00220.1.sm.mkhc, Zpz_sc01666.1.g00010.1.sm.mkhc, Zpz_sc01161.1.g00100.1.sm.mk, Zpz_sc01134.1.g00090.1.am.mk, Zpz_sc01506.1.g00050.1.sm.mk, Zpz_sc01039.1.g00160.1.sm.mkhc, Zpz_sc00108.1.g00170.1.sm.mkhc, Zpz_sc01276.1.g00180.1.am.mk, Zpz_sc03612.1.g00050.1.sm.mk, Zpz_sc01367.1.g00020.1.am.mkhc, Zpz_sc01894.1.g00120.1.am.mk, Zpz_sc01046.1.g00070.1.am.mk, Zpz_sc01056.1.g00070.1.sm.mkhc, Zpz_sc00461.1.g00300.1.sm.mkhc, Zpz_sc03671.1.g00020.1.am.mk, Zpz_sc00579.1.g00040.1.sm.mk, Zpz_sc01760.1.g00100.1.am.mkhc, Zpz_sc00522.1.g00310.1.sm.mkhc, Zpz_sc01675.1.g00010.1.am.mk, Zpz_sc04248.1.g00030.1.sm.mk,
Zpz_sc02044.1.g00110.1.sm.mk, Zpz_sc02440.1.g00010.1.sm.mk, Zpz_sc00007.1.g01740.1.am.mk, Zpz_sc00013.1.g00730.1.am.mkhc, Zpz_sc00339.1.g00130.1.sm.mkhc, Zpz_sc02577.1.g00070.1.sm.mkhc, Zpz_sc00417.1.g00070.1.sm.mkhc, Zpz_sc01509.1.g00070.1.sm.mkhc, Zpz_sc00858.1.g00180.1.am.mkhc, Zpz_sc00187.1.g00390.1.sm.mkhc, Zpz_sc02116.1.g00110.1.sm.mk, Zpz_sc00097.1.g00550.1.sm.mkhc, Zpz_sc01381.1.g00170.1.sm.mk, Zpz_sc01952.1.g00130.1.am.mk, Zpz_sc00372.1.g00040.1.am.mk, Zpz_sc01879.1.g00150.1.sm.mk, Zpz_sc01258.1.g00170.1.sm.mkhc, Zpz_sc00868.1.g00250.1.sm.mkhc, Zpz_sc00560.1.g00150.1.sm.mk, Zpz_sc00060.1.g00370.1.sm.mkhc, Zpz_sc00165.1.g00610.1.am.mk, Zpz_sc00365.1.g00180.1.sm.mkhc, Zpz_sc02614.1.g00050.1.sm.mkhc, Zpz_sc00385.1.g00310.1.sm.mkhc, Zpz_sc00064.1.g00090.1.am.mkhc,
Zpz_sc03080.1.g00120.1.sm.mkhc, Zpz_sc00225.1.g00180.1.sm.mk, Zpz_sc00564.1.g00050.1.am.mk, Zpz_sc00049.1.g00250.1.am.mk, Zpz_sc03716.1.g00030.1.sm.mkhc, Zpz_sc01210.1.g00220.1.am.mk, Zpz_sc00090.1.g00190.1.am.mk, Zpz_sc02291.1.g00080.1.am.mkhc, Zpz_sc04199.1.g00030.1.am.mk, Zpz_sc00434.1.g00030.1.sm.mkhc, Zpz_sc00036.1.g00870.1.sm.mk, Zpz_sc00046.1.g00030.1.am.mk, Zpz_sc00001.1.g03270.1.sm.mkhc, Zpz_sc00001.1.g03210.1.sm.mkhc, Zpz_sc01720.1.g00020.1.am.mkhc, Zpz_sc03150.1.g00040.1.sm.mkhc, Zpz_sc00371.1.g00190.1.sm.mk, Zpz_sc01482.1.g00120.1.sm.mkhc, Zpz_sc04412.1.g00040.1.sm.mk, Zpz_sc00868.1.g00210.1.sm.mkhc, Zpz_sc00121.1.g00540.1.am.mk, Zpz_sc00727.1.g00120.1.sm.mk, Zpz_sc02561.1.g00070.1.sm.mkhc, Zpz_sc00780.1.g00070.1.am.mk, Zpz_sc00186.1.g00150.1.sm.mkhc,
Zpz_sc03960.1.g00010.1.sm.mkhc, Zpz_sc00733.1.g00180.1.sm.mkhc, Zpz_sc02719.1.g00050.1.am.mk, Zpz_sc00978.1.g00070.1.am.mkhc, Zpz_sc01606.1.g00020.1.sm.mk, Zpz_sc01088.1.g00210.1.sm.mkhc, Zpz_sc04393.1.g00030.1.am.mk, Zpz_sc00861.1.g00010.1.sm.mk, Zpz_sc00060.1.g00220.1.am.mk, Zpz_sc01317.1.g00080.1.sm.mkhc, Zpz_sc00746.1.g00190.1.sm.mk, Zpz_sc00390.1.g00180.1.sm.mkhc, Zpz_sc00719.1.g00190.1.sm.mk, Zpz_sc02146.1.g00010.1.sm.mkhc, Zpz_sc00724.1.g00140.1.sm.mkhc, Zpz_sc00007.1.g01730.1.sm.mkhc, Zpz_sc00097.1.g00440.1.sm.mkhc, Zpz_sc00372.1.g00170.1.sm.mkhc, Zpz_sc00290.1.g00110.1.am.mk, Zpz_sc00257.1.g00180.1.sm.mkhc, Zpz_sc03576.1.g00020.1.sm.mkhc, Zpz_sc01202.1.g00150.1.am.mk, Zpz_sc00708.1.g00020.1.sm.mkhc, Zpz_sc00861.1.g00260.1.am.mk, Zpz_sc00524.1.g00040.1.sm.mkhc,
Zpz_sc02427.1.g00080.1.sm.mkhc, Zpz_sc01952.1.g00140.1.am.mk, Zpz_sc01425.1.g00190.1.sm.mk, Zpz_sc02446.1.g00080.1.sm.mkhc, Zpz_sc00435.1.g00190.1.sm.mkhc, Zpz_sc00065.1.g00360.1.sm.mk, Zpz_sc00593.1.g00090.1.sm.mk, Zpz_sc00052.1.g00180.1.am.mkhc, Zpz_sc00653.1.g00020.1.sm.mkhc, Zpz_sc00394.1.g00150.1.sm.mkhc, Zpz_sc00505.1.g00100.1.am.mk, Zpz_sc00012.1.g00390.1.am.mk, Zpz_sc04062.1.g00010.1.sm.mkhc, Zpz_sc00167.1.g00110.1.am.mkhc, Zpz_sc00588.1.g00070.1.am.mkhc, Zpz_sc00605.1.g00100.1.am.mkhc, Zpz_sc00026.1.g01160.1.sm.mkhc, Zpz_sc01205.1.g00250.1.am.mk, Zpz_sc00060.1.g00860.1.am.mkhc, Zpz_sc01699.1.g00180.1.am.mk, Zpz_sc00241.1.g00380.1.am.mk, Zpz_sc01134.1.g00170.1.es.mkhc, Zpz_sc00001.1.g01550.1.am.mk, Zpz_sc00246.1.g00310.1.am.mk, Zpz_sc00426.1.g00330.1.sm.mk,
Zpz_sc01556.1.g00160.1.sm.mkhc, Zpz_sc00899.1.g00090.1.sm.mkhc, Zpz_sc04389.1.g00010.1.sm.mkhc, Zpz_sc00289.1.g00050.1.sm.mk, Zpz_sc00219.1.g00110.1.am.mk, Zpz_sc00281.1.g00390.1.am.mk, Zpz_sc00926.1.g00040.1.sm.mkhc, Zpz_sc01221.1.g00220.1.sm.mk, Zpz_sc03703.1.g00030.1.sm.mkhc, Zpz_sc00563.1.g00330.1.es.mkhc, Zpz_sc00302.1.g00180.1.sm.mkhc, Zpz_sc00117.1.g00100.1.sm.mkhc, Zpz_sc00759.1.g00130.1.sm.mkhc, Zpz_sc01572.1.g00070.1.am.mk, Zpz_sc01870.1.g00090.1.sm.mkhc, Zpz_sc00003.1.g02030.1.sm.mkhc, Zpz_sc00018.1.g00800.1.am.mk, Zpz_sc00099.1.g00300.1.am.mk, Zpz_sc00712.1.g00100.1.es.mkhc, Zpz_sc01397.1.g00170.1.am.mk, Zpz_sc02788.1.g00060.1.am.mk, Zpz_sc00839.1.g00130.1.sm.mkhc, Zpz_sc02702.1.g00040.1.sm.mkhc, Zpz_sc00020.1.g00550.1.sm.mkhc, Zpz_sc02775.1.g00020.1.sm.mk,
Zpz_sc00631.1.g00260.1.sm.mkhc, Zpz_sc04307.1.g00020.1.am.mk, Zpz_sc00416.1.g00110.1.sm.mk, Zpz_sc01409.1.g00020.1.am.mkhc, Zpz_sc01531.1.g00020.1.sm.mkhc, Zpz_sc01579.1.g00130.1.sm.mkhc, Zpz_sc03047.1.g00040.1.sm.mk, Zpz_sc00001.1.g02970.1.sm.mkhc, Zpz_sc00091.1.g00610.1.am.mk, Zpz_sc00278.1.g00180.1.am.mk, Zpz_sc00702.1.g00070.1.sm.mkhc, Zpz_sc01350.1.g00120.1.am.mk, Zpz_sc02429.1.g00010.1.sm.mkhc, Zpz_sc00675.1.g00230.1.sm.mkhc, Zpz_sc00164.1.g00050.1.sm.mkhc, Zpz_sc03330.1.g00060.1.sm.mkhc, Zpz_sc00772.1.g00210.1.sm.mkhc, Zpz_sc01161.1.g00090.1.am.mkhc, Zpz_sc01998.1.g00070.1.sm.mkhc, Zpz_sc00001.1.g00410.1.am.mkhc, Zpz_sc00077.1.g00390.1.am.mkhc, Zpz_sc00767.1.g00050.1.sm.mkhc, Zpz_sc00011.1.g00640.1.sm.mk, Zpz_sc00519.1.g00070.1.am.mkhc, Zpz_sc00016.1.g00870.1.sm.mkhc,
Zpz_sc00281.1.g00120.1.sm.mk, Zpz_sc00535.1.g00190.1.sm.mkhc, Zpz_sc00889.1.g00290.1.sm.mkhc, Zpz_sc00007.1.g00620.1.sm.mk, Zpz_sc00013.1.g00100.1.sm.mkhc, Zpz_sc00006.1.g00630.1.sm.mk, Zpz_sc00935.1.g00220.1.am.mk, Zpz_sc00410.1.g00270.1.am.mk, Zpz_sc00046.1.g00430.1.sm.mkhc, Zpz_sc00649.1.g00130.1.sm.mkhc, Zpz_sc00638.1.g00130.1.am.mk, Zpz_sc01039.1.g00150.1.sm.mk, Zpz_sc03269.1.g00060.1.sm.mk, Zpz_sc02724.1.g00060.1.sm.mkhc, Zpz_sc00654.1.g00140.1.sm.mk, Zpz_sc00022.1.g00510.1.sm.mkhc, Zpz_sc00173.1.g00100.1.am.mk, Zpz_sc03004.1.g00010.1.am.mk, Zpz_sc02813.1.g00090.1.sm.mkhc, Zpz_sc00016.1.g01490.1.sm.mkhc, Zpz_sc00841.1.g00240.1.sm.mkhc, Zpz_sc00688.1.g00170.1.sm.mkhc, Zpz_sc01228.1.g00020.1.am.mk, Zpz_sc00459.1.g00190.1.sm.mkhc, Zpz_sc01250.1.g00160.1.am.mk,
Zpz_sc01039.1.g00170.1.sm.mk, Zpz_sc01795.1.g00020.1.sm.mk, Zpz_sc00745.1.g00010.1.sm.mk, Zpz_sc02732.1.g00040.1.sm.mkhc, Zpz_sc01023.1.g00030.1.sm.mkhc, Zpz_sc00802.1.g00220.1.am.mk, Zpz_sc00851.1.g00160.1.sm.mkhc, Zpz_sc00181.1.g00140.1.am.mk, Zpz_sc00734.1.g00050.1.sm.mkhc, Zpz_sc01221.1.g00070.1.sm.mk, Zpz_sc02400.1.g00080.1.sm.mk, Zpz_sc01047.1.g00180.1.am.mk, Zpz_sc02841.1.g00010.1.am.mk, Zpz_sc00108.1.g00160.1.am.mk, Zpz_sc02227.1.g00020.1.sm.mkhc, Zpz_sc00077.1.g00520.1.am.mkhc, Zpz_sc01729.1.g00060.1.sm.mk, Zpz_sc00150.1.g00450.1.sm.mkhc, Zpz_sc01535.1.g00100.1.am.mk, Zpz_sc01339.1.g00120.1.sm.mkhc, Zpz_sc00013.1.g00270.1.am.mkhc, Zpz_sc00452.1.g00130.1.sm.mkhc, Zpz_sc03014.1.g00050.1.am.mk, Zpz_sc01655.1.g00060.1.sm.mkhc, Zpz_sc01674.1.g00040.1.am.mk,
Zpz_sc00044.1.g00010.1.sm.mkhc, Zpz_sc01916.1.g00140.1.sm.mkhc, Zpz_sc01697.1.g00180.1.sm.mkhc, Zpz_sc00632.1.g00070.1.am.mk, Zpz_sc01047.1.g00160.1.sm.mkhc, Zpz_sc00336.1.g00210.1.sm.mkhc, Zpz_sc00440.1.g00030.1.sm.mkhc, Zpz_sc01067.1.g00010.1.sm.mk, Zpz_sc00002.1.g01390.1.am.mk, Zpz_sc00086.1.g00330.1.am.mk, Zpz_sc01689.1.g00020.1.am.mk, Zpz_sc01134.1.g00200.1.sm.mkhc, Zpz_sc00257.1.g00450.1.am.mkhc, Zpz_sc00300.1.g00040.1.sm.mk, Zpz_sc00013.1.g00260.1.am.mk, Zpz_sc00146.1.g00690.1.am.mk, Zpz_sc01417.1.g00100.1.sm.mkhc, Zpz_sc00878.1.g00270.1.sm.mk, Zpz_sc00449.1.g00120.1.sm.mk, Zpz_sc02848.1.g00020.1.sm.mkhc, Zpz_sc04560.1.g00040.1.am.mk, Zpz_sc00047.1.g00630.1.am.mk, Zpz_sc01005.1.g00150.1.am.mk, Zpz_sc01141.1.g00070.1.sm.mkhc, Zpz_sc00143.1.g00420.1.am.mk,
Zpz_sc02370.1.g00130.1.am.mk, Zpz_sc02967.1.g00060.1.am.mk, Zpz_sc00851.1.g00230.1.sm.mkhc, Zpz_sc03085.1.g00100.1.am.mk, Zpz_sc02373.1.g00030.1.sm.mkhc, Zpz_sc00155.1.g00330.1.am.mkhc, Zpz_sc01372.1.g00200.1.am.mk, Zpz_sc00148.1.g00510.1.sm.mkhc, Zpz_sc01092.1.g00210.1.am.mkhc, Zpz_sc00363.1.g00400.1.am.mkhc, Zpz_sc00386.1.g00130.1.am.mk, Zpz_sc00301.1.g00070.1.sm.mkhc, Zpz_sc00282.1.g00020.1.sm.mk, Zpz_sc00261.1.g00570.1.sm.mkhc, Zpz_sc01360.1.g00190.1.sm.mkhc, Zpz_sc01020.1.g00030.1.am.mkhc, Zpz_sc01223.1.g00080.1.sm.mkhc, Zpz_sc00264.1.g00360.1.sm.mkhc, Zpz_sc00020.1.g00780.1.sm.mkhc, Zpz_sc02133.1.g00140.1.am.mkhc, Zpz_sc01579.1.g00190.1.am.mk, Zpz_sc00292.1.g00310.1.sm.mkhc, Zpz_sc00553.1.g00250.1.sm.mk, Zpz_sc03539.1.g00060.1.am.mkhc, Zpz_sc01403.1.g00080.1.sm.mkhc,
Zpz_sc01189.1.g00070.1.sm.mk, Zpz_sc00005.1.g00250.1.am.mkhc, Zpz_sc01021.1.g00100.1.sm.mkhc, Zpz_sc02052.1.g00100.1.am.mk, Zpz_sc02278.1.g00080.1.am.mk, Zpz_sc00580.1.g00160.1.am.mkhc, Zpz_sc00267.1.g00380.1.am.mkhc, Zpz_sc00700.1.g00210.1.am.mk, Zpz_sc00237.1.g00560.1.am.mk, Zpz_sc00485.1.g00010.1.am.mk, Zpz_sc04589.1.g00030.1.am.mk, Zpz_sc02356.1.g00020.1.am.mk, Zpz_sc00142.1.g00030.1.am.mk, Zpz_sc03970.1.g00040.1.am.mk, Zpz_sc00560.1.g00090.1.sm.mk, Zpz_sc01172.1.g00200.1.sm.mkhc, Zpz_sc01333.1.g00110.1.sm.mkhc, Zpz_sc00689.1.g00100.1.sm.mk, Zpz_sc00041.1.g00440.1.sm.mkhc, Zpz_sc00351.1.g00100.1.sm.mkhc, Zpz_sc00564.1.g00060.1.am.mk, Zpz_sc00108.1.g00250.1.sm.mk, Zpz_sc01793.1.g00170.1.am.mkhc, Zpz_sc02366.1.g00090.1.sm.mkhc, Zpz_sc01803.1.g00150.1.sm.mk,
Zpz_sc00449.1.g00070.1.sm.mkhc, Zpz_sc01635.1.g00050.1.sm.mk, Zpz_sc00315.1.g00460.1.sm.mkhc, Zpz_sc00712.1.g00150.1.sm.mkhc, Zpz_sc00003.1.g01900.1.am.mk, Zpz_sc00246.1.g00230.1.am.mk, Zpz_sc00716.1.g00040.1.sm.mk, Zpz_sc03941.1.g00020.1.sm.mk, Zpz_sc00012.1.g00620.1.am.mk, Zpz_sc03756.1.g00020.1.sm.mkhc, Zpz_sc00300.1.g00020.1.sm.mkhc, Zpz_sc01827.1.g00130.1.sm.mk, Zpz_sc02839.1.g00090.1.sm.mk, Zpz_sc00320.1.g00020.1.am.mk, Zpz_sc00111.1.g00310.1.sm.mk, Zpz_sc02242.1.g00150.1.am.mk, Zpz_sc02312.1.g00100.1.am.mk, Zpz_sc04284.1.g00030.1.sm.mkhc, Zpz_sc01849.1.g00090.1.sm.mkhc, Zpz_sc03357.1.g00010.1.am.mk, Zpz_sc00657.1.g00210.1.sm.mkhc, Zpz_sc00510.1.g00110.1.am.mkhc, Zpz_sc01453.1.g00100.1.sm.mk, Zpz_sc00219.1.g00240.1.am.mk, Zpz_sc02748.1.g00010.1.am.mk,
Zpz_sc01696.1.g00130.1.sm.mk, Zpz_sc04530.1.g00020.1.sm.mkhc, Zpz_sc01263.1.g00090.1.am.mk, Zpz_sc00095.1.g00420.1.am.mk, Zpz_sc00389.1.g00210.1.am.mk, Zpz_sc00197.1.g00480.1.am.mkhc, Zpz_sc00477.1.g00100.1.sm.mkhc, Zpz_sc00053.1.g00560.1.sm.mkhc, Zpz_sc03168.1.g00020.1.am.mk, Zpz_sc02370.1.g00090.1.am.mk, Zpz_sc02319.1.g00110.1.sm.mk, Zpz_sc01700.1.g00110.1.sm.mk, Zpz_sc02241.1.g00040.1.sm.mk, Zpz_sc00167.1.g00250.1.am.mk, Zpz_sc01032.1.g00190.1.am.mk, Zpz_sc02517.1.g00050.1.sm.mk, Zpz_sc00003.1.g01450.1.am.mkhc, Zpz_sc01779.1.g00050.1.am.mk, Zpz_sc00437.1.g00200.1.sm.mk, Zpz_sc00174.1.g00230.1.sm.mkhc, Zpz_sc00260.1.g00160.1.sm.mkhc, Zpz_sc02182.1.g00100.1.sm.mkhc, Zpz_sc00878.1.g00280.1.es.mkhc, Zpz_sc01713.1.g00070.1.sm.mk, Zpz_sc03187.1.g00040.1.sm.mk,
Zpz_sc01681.1.g00110.1.sm.mkhc, Zpz_sc00856.1.g00270.1.am.mkhc, Zpz_sc00012.1.g00770.1.sm.mkhc, Zpz_sc03901.1.g00020.1.sm.mk, Zpz_sc00309.1.g00220.1.sm.mkhc, Zpz_sc02902.1.g00030.1.am.mk, Zpz_sc00200.1.g00460.1.sm.mkhc, Zpz_sc01375.1.g00140.1.sm.mkhc, Zpz_sc02869.1.g00040.1.am.mk, Zpz_sc01293.1.g00090.1.sm.mk, Zpz_sc02118.1.g00180.1.am.mk, Zpz_sc01686.1.g00030.1.am.mkhc, Zpz_sc01250.1.g00060.1.sm.mk, Zpz_sc00582.1.g00030.1.am.mk, Zpz_sc05055.1.g00020.1.sm.mkhc, Zpz_sc01517.1.g00040.1.sm.mk, Zpz_sc01036.1.g00060.1.am.mkhc, Zpz_sc01454.1.g00240.1.sm.mkhc, Zpz_sc00655.1.g00050.1.am.mk, Zpz_sc01270.1.g00040.1.sm.mkhc, Zpz_sc03950.1.g00010.1.sm.mk, Zpz_sc00559.1.g00180.1.sm.mkhc, Zpz_sc01884.1.g00090.1.sm.mkhc, Zpz_sc01223.1.g00100.1.sm.mk, Zpz_sc00680.1.g00110.1.sm.mkhc,
Zpz_sc00371.1.g00090.1.sm.mkhc, Zpz_sc02412.1.g00010.1.am.mk, Zpz_sc00267.1.g00280.1.sm.mk, Zpz_sc01148.1.g00020.1.am.mk, Zpz_sc00167.1.g00260.1.am.mk, Zpz_sc00242.1.g00350.1.sm.mk, Zpz_sc00060.1.g00480.1.sm.mkhc, Zpz_sc02088.1.g00160.1.sm.mkhc, Zpz_sc00288.1.g00140.1.am.mk, Zpz_sc00830.1.g00120.1.sm.mk, Zpz_sc00360.1.g00270.1.sm.mk, Zpz_sc00409.1.g00020.1.sm.mkhc, Zpz_sc01478.1.g00050.1.sm.mkhc, Zpz_sc00486.1.g00290.1.sm.mkhc, Zpz_sc01858.1.g00010.1.am.mk, Zpz_sc04511.1.g00040.1.sm.mkhc, Zpz_sc00695.1.g00220.1.sm.mkhc, Zpz_sc00017.1.g01330.1.am.mk, Zpz_sc02931.1.g00030.1.sm.mk, Zpz_sc02953.1.g00040.1.sm.mkhc, Zpz_sc00003.1.g01360.1.sm.mkhc, Zpz_sc00422.1.g00210.1.am.mk, Zpz_sc00443.1.g00310.1.sm.mkhc, Zpz_sc01675.1.g00070.1.am.mk, Zpz_sc02067.1.g00030.1.sm.mkhc
